Protein biosynthesis > organelle machinery > mitochondrial ribosome
Ananas comosus, MapMan bin assignment (PLAZA 5.0)

Identifier: 17.7.1
Parent bin: Protein biosynthesis > organelle machinery
Child terms with annotated genes: Protein biosynthesis > organelle machinery > mitochondrial ribosome > large ribosomal subunit proteome (38); Protein biosynthesis > organelle machinery > mitochondrial ribosome > small ribosomal subunit proteome (23); Protein biosynthesis > organelle machinery > mitochondrial ribosome > mitochondrial ribosome-associated proteins (3)

Protein biosynthesis > organelle machinery > mitochondrial ribosome > large ribosomal subunit proteome (38):
- Aco000596
- Aco002471
- Aco002619
- Aco008333
- Aco009094
- Aco010012
- Aco010467
- Aco011606
- Aco015892
- Aco019169
- Aco019172
- Aco019776
- Aco021186
- Aco021950
- Aco021952
- Aco022186
- Aco022187
- Aco023642
- Aco025662
- Aco027299
- Aco027301
- Aco027694
- LOC109706773 (uncharacterized LOC109706773)
- LOC109708242 (uncharacterized LOC109708242)
- LOC109708599 (50S ribosomal protein L21, mitochondrial-like)
- LOC109712083 (50S ribosomal protein L10, chloroplastic)
- LOC109714746 (54S ribosomal protein L19, mitochondrial)
- LOC109714905 (50S ribosomal protein L27-like)
- LOC109715465 (50S ribosomal protein HLP, mitochondrial)
- LOC109718217 (50S ribosomal protein L7/L12)
- LOC109718932 (50S ribosomal protein L19-2, chloroplastic-like)
- LOC109719505 (50S ribosomal protein L20)
- LOC109719909 (50S ribosomal protein L3-2, chloroplastic)
- LOC109721344 (50S ribosomal protein L7/L12)
- LOC109724290 (50S ribosomal protein L10, chloroplastic-like)
- LOC109725152 (50S ribosomal protein L7/L12-like)
- LOC109727046 (50S ribosomal protein L9)
- LOC109728066 (50S ribosomal protein L17-like)

Protein biosynthesis > organelle machinery > mitochondrial ribosome > small ribosomal subunit proteome (23):
Aco010049, Aco018400, Aco018916, Aco019122, Aco019157, Aco019959, Aco020202, Aco020223, Aco021784, Aco022613, Aco026157, Aco026161, Aco026918, Aco029054, Aco029785, Aco030973, Aco030994, LOC109706894, LOC109711516, LOC109716008, LOC109718607, LOC109724267, LOC109724655

Protein biosynthesis > organelle machinery > mitochondrial ribosome > mitochondrial ribosome-associated proteins (3):
- Aco003607
- Aco012421
- LOC109712687 (pentatricopeptide repeat-containing protein At1g61870, mitochondrial)
